Nucleotide metabolism

Organism: Marchantia polymorpha
Source: Plant Reactome R-MPO-5655149; GO: nucleotide metabolic process (GO:0009117)

Inferred computationally, by protein orthology, from the curated rice pathway; names of forms and residue numbers follow that pathway's proteins.

Part of: Metabolism and regulation
Child pathways:
- PRPP biosynthesis I
- Ureide biosynthesis

Members (sub-pathways included) (5): Mp1g14420, Mp4g21780, Mp6g01710, Mp7g17950, Mp8g16060